Glycerolipid metabolism in Mycobacterium aurum NCTC 10437
Subsystem of EMBL GEMs Mycobacterium aurum NCTC 10437, a genome-scale metabolic model of Mycobacterium aurum NCTC 10437. It holds 3 reactions and 6 genes.
The model file names no subsystems; reactions are grouped by the subsystem or pathway that their identifiers have in BiGG, VMH, KEGG or MetaCyc, so a group may be only a fragment of its pathway.

1. Alcohol dehydrogenase  glycerol  NADP, EC 1.1.1.72
   D-Glyceraldehyde + H+ + Nicotinamide adenine dinucleotide phosphate - reduced => Glycerol + Nicotinamide adenine dinucleotide phosphate  (cytosol)
   Genes: WP_048634236.1 or WP_048634843.1

2. Dihydroxyacetone kinase, EC 2.7.1.29
   ATP + Dihydroxyacetone => ADP + Dihydroxyacetone phosphate + H+  (cytosol)
   Genes: WP_048630730.1 or WP_048632684.1

3. D-Glyceraldehyde dehydrogenase, EC 1.2.1.3
   D-Glyceraldehyde + H2O + Nicotinamide adenine dinucleotide => (R)-Glycerate + 2 H+ + Nicotinamide adenine dinucleotide - reduced  (cytosol)
   Genes: WP_048630113.1 or WP_048632583.1